1852364.3 (emmamglass/ProbioticsAndWomensHealth), a genome-scale metabolic model of Enterococcus timonensis: subsystems with one or two reactions
The model file names no subsystems; reactions are grouped by the subsystem or pathway that their identifiers have in BiGG, VMH, KEGG or MetaCyc, so a group may be only a fragment of its pathway.
Identifiers like eth:CK496_07810 are KEGG genes, often of other species, which seem to stand in for this genome's matching genes.

- CoA + Pyruvate + NAD <-> CO2 + Acetyl-CoA + NADH in the cytosol. Pyruvate Dehydrogenase (EC 1.2.1.-, 1.2.1.M10, 1.2.4.1), encoded by eth:CK496_07810 or oih:OB1415 or esg:EsVE80_15030 or esg:EsVE80_15050 or esg:EsVE80_15040.
Subsystem: pyruvate fermentation to acetate and lactate I

- 2-Oxoglutarate + NAD + CoA <-> Succinyl-CoA + NADH + CO2 in the cytosol. 2-Oxoglutarate dehydrogenase complex (EC 1.2.1.M9, 1.2.4.2, 1.8.1.4), encoded by eth:CK496_07810 or oih:OB1415.
Subsystem: superpathway of cytosolic glycolysis (plants), pyruvate dehydrogenase and TCA cycle

- L-Valine + Pyruvate <-> 3-Methyl-2-oxobutanoate + L-Alanine in the cytosol. Valine--Pyruvate Aminotransferase (EC 2.6.1.66), encoded by efl:EF62_1757.
- L-Isoleucine + H2O + NAD <-> 3MOP + NADH + NH3 + H+ in the cytosol. L-Isoleucine:NAD+ oxidoreductase(deaminating) (EC 1.4.1.9), no gene assigned.
Subsystem: Valine, leucine and isoleucine biosynthesis

- 3-Ketolactose + H2O <-> beta-D-Glucose + 3-Keto-beta-D-galactose in the cytosol. 3-Ketolactose Hydrolase (EC 3.2.1.23), encoded by ega:AL523_00795 or tth:TT_P0220 or jeh:EJN90_05360 or alus:STSP2_02529 or pyg:AWM70_08790 or lrs:PX52LOC_03356 or pdh:B9T62_05725.
Subsystem: lactose degradation II

- 15(S)-HPETE + 2 GSH -> Oxidized glutathione + 15(S)-HETE + H2O in the cytosol. Glutathione: 15-HPETE oxidoreductase (EC 1.11.1.9), encoded by edu:LIU_13065.
- 5(S)-HPETE + 2 GSH -> 5-HETE + H2O + Oxidized glutathione in the cytosol. Glutathione: 5-HPETE oxidoreductase (EC 1.11.1.9), encoded by edu:LIU_13065.
Subsystem: Arachidonic acid metabolism

- 3-Oxostearoyl-CoA + NADPH + H+ <-> 3-Hydroxystearoyl-CoA + NADP in the cytosol. rxn07573 (EC 1.1.1.-), encoded by spoa:EQM13_17665 or egv:EGCR1_13255 or bsm:BSM4216_1545.
Subsystem: Biosynthesis of unsaturated fatty acids

- Demethylphosphinothricin + Acetyl-CoA <-> N-Adpt + CoA + H+ in the cytosol. acetyl-CoA:demethylphosphinothricin N-acetyltransferase (EC 2.3.1.-, 2.3.1.183), encoded by mmw:Mmwyl1_0493.
- Ciliatine + Pyruvate <-> Phosphonoacetaldehyde + L-Alanine in the cytosol. (2-Aminoethyl)phosphonate:pyruvate aminotransferase (EC 2.6.1.37), encoded by bmeg:BG04_3080.
Subsystem: Phosphonate and phosphinate metabolism

- H+ + H2CO3 <-> H2O + CO2 in the cytosol. Carbonic acid hydro-lyase (EC 4.2.1.1), encoded by ase:ACPL_6843.
Subsystem: cyanate degradation

- Molybdate + 5'-O-{[({[(5aR,8R,9aR)-2-amino-4-oxo-6-sulfanyl-7-sulfido-3,5,5a,8,9a,10-hexahydro-4H-pyrano[3,2-g]pteridin-8-yl]methoxy}phosphinato)oxy]phosphinato}adenosine + H+ <-> Mo-molybdopterin + H2O + AMP in the cytosol. Adenylyl-Molybdopterin:Molybdate Molybdate Transferase (Amp-Forming) (EC 2.10.1.1), encoded by aai:AARI_04680 or iva:Isova_2221.
Subsystem: molybdenum cofactor biosynthesis

- 3-Hydroxypropanoyl-CoA <-> Acrylyl-CoA + H2O in the cytosol. 3-Hydroxypropionyl-CoA hydro-lyase (EC 4.2.1.116, 4.2.1.17), encoded by dex:HWD60_13890.
Subsystem: beta-Alanine metabolism

- 3-Hydroxybutanoyl-CoA <-> H2O + Crotonyl-CoA in the cytosol. Atech2 (EC 4.2.1.119, 4.2.1.17, 4.2.1.55), encoded by dex:HWD60_13890.
Subsystem: unsaturated, even numbered fatty acid beta-oxidation

- Glu-tRNA(Gln) + H2O + ATP + L-Glutamine <-> Gln-tRNA(Gln) + ADP + Phosphate + L-Glutamate + H+ in the cytosol. Glu-Trna(Gln):L-Glutamine Amido-Ligase(Adp-Forming) (EC 6.3.5.7), encoded by emu:EMQU_1604 or mae:Maeo_1132 or efa:EF0724 or efa:EF0726.
- Asn-tRNA(Asn) + ADP + Phosphate + L-Glutamate + 2 H+ <-> Asp-tRNA(Asn) + H2O + ATP + L-Glutamine in the cytosol. Asp-tRNA(Asn):L-glutamine amido-ligase (ADP-forming) (EC 6.3.5.6), encoded by emu:EMQU_1604 or efa:EF0724 or efa:EF0726.
Subsystem: Aminoacyl-tRNA biosynthesis

- 5-Oxopentanoate + H2O + NAD <-> Glutarate + NADH + 2 H+ in the cytosol. glutarate-semialdehyde:NAD+ oxidoreductase (EC 1.2.1.20), encoded by lcy:LC20004_00635.
Subsystem: Lysine degradation

- D-Ribulose5-phosphate <-> D-Arabinose5-phosphate in the cytosol. D-Arabinose-5-Phosphate Aldose-Ketose-Isomerase (EC 5.3.1.13), encoded by ooe:OEOE_1331 or lec:LGMK_01815.
Subsystem: superpathway of (Kdo)2-lipid A biosynthesis

- beta-D-Glucosyl-2-coumarinate + H2O <-> 2-Coumarinate + beta-D-Glucose in the cytosol. Beta-D-Glucosyl-2-Coumarinate Glucohydrolase (EC 3.2.1.21), encoded by noa:BKM31_32915 or grc:GI584_07960 or lpk:LACPI_0678 or lwi:UE46_14550 or wcf:C6P13_02295.
- 5-Hydroxyferuloyl-CoA + S-Adenosyl-L-methionine <-> Sinapoyl-CoA + S-Adenosyl-homocysteine + H+ in the cytosol. S-Adenosyl-L-Methionine:Caffeoyl-Coa 3-O-Methyltransferase (EC 2.1.1.104), encoded by dfe:Dfer_2897.
Subsystem: Phenylpropanoid biosynthesis

- Phosphate + Acetyl-CoA <-> CoA + Acetylphosphate in the cytosol. Acetyl-Coa:Phosphate Acetyltransferase (EC 2.3.1.8), encoded by efc:EFAU004_00652.
- ATP + Acetate <-> ADP + Acetylphosphate in the cytosol. Acetate Kinase (Ec:2.7.2.1) (EC 2.7.2.15), encoded by eav:EH197_11635 or achr:C2U31_11105.
Subsystem: Taurine and hypotaurine metabolism

- Glycerone + Phosphoenolpyruvate -> Glycerone-phosphate + Pyruvate in the cytosol. Phosphoenolpyruvate:glycerone phosphotransferase (EC 2.7.1.121), encoded by cai:Caci_1098 or rhr:CKA34_20025.
Subsystem: glycerol degradation V

- Succinate + Q <-> QH2 + Fumarate in the cytosol. Complex_II (EC 1.3.5.1), encoded by lpx:ASU28_14005 or crn:CAR_c23730 or lin:lin0374.
Subsystem: Citrate cycle (TCA cycle)

- 5-Fluoromuconolactone + H2O <-> F- + 2 H+ + Maleylacetate in the cytosol. 5-fluoromuconolactone lactonohydrolase (EC 3.1.1.45), encoded by cfus:CYFUS_009439 or llu:AKJ09_01258.
- 4-Fluoromuconolactone + H2O <-> 2 H+ + F- + Maleylacetate in the cytosol. 4-fluoromuconolactone lactonohydrolase (EC 3.1.1.45), encoded by cfus:CYFUS_009439 or llu:AKJ09_01258.
Subsystem: Fluorobenzoate degradation

- 2-Chloro-5-methyl-cis-dienelactone + H2O <-> 2-Chloro-5-methylmaleylacetate + H+ in the cytosol. Dienelactone Hydrolase (EC 3.1.1.45), encoded by cfus:CYFUS_009439 or llu:AKJ09_01258.
- 3-Chloro-2-methylmaleylacetate + H+ -> 3-Chloro-2-methyldienelactone + H2O in the cytosol. Dienelactone Hydrolase (EC 3.1.1.45), encoded by cfus:CYFUS_009439 or llu:AKJ09_01258.
Subsystem: Toluene degradation

- ATP + CoA + Propionate -> PPi + AMP + H+ + Propionyl-CoA in the cytosol. Propionate--Coa Ligase (EC 6.2.1.1, 6.2.1.17), encoded by msv:Mesil_1587.
Subsystem: beta-alanine biosynthesis II

- (R)-Lipoic acid + ATP -> PPi + Lipoyl-AMP in the cytosol. ATP:lipoate adenylyltransferase (EC 2.7.7.63), encoded by lcu:PL11_004815 or paci:A4V11_06380 or ega:AL523_11495.
- Lipoyl-AMP + Apoprotein <-> Protein N6-(lipoyl)lysine + AMP + 2 H+ in the cytosol. rxn07585 (EC 2.7.7.63), encoded by lcu:PL11_004815 or paci:A4V11_06380 or ega:AL523_11495.
Subsystem: Lipoic acid metabolism

- UDP-2,3-bis(3-hydroxytetradecanoyl)glucosamine + Lipid X <-> Lipid A disaccharide + UDP in the cytosol. Udp-2,3-Bis(3-Hydroxytetradecanoyl)Glucosamine:2,3-Bis-(3-Hydroxytetradecanoyl)-Alpha-D-Glucosaminyl-1-Phosphate 2,3-Bis(3-Hydroxytetradecanoyl)-Glucosaminyltransferase (EC 2.4.1.182), encoded by bacc:BRDCF_p905.
Subsystem: Lipopolysaccharide biosynthesis

- Aminofructose 6-phosphate + ribose-5-phosphate <-> Iminoerythrose 4-phosphate + Sedoheptulose7-phosphate in the cytosol. 1-deoxy-1-imino-D-erythrose 4-phosphate synthase (EC 2.2.1.1), encoded by efq:DR75_584 or apv:Apar_0129.
Subsystem: Biosynthesis of ansamycins

- (2-Naphthyl)methanol + NAD <-> 2-Naphthaldehyde + NADH + H+ in the cytosol. Alcohol:Nad+ Oxidoreductase (EC 1.1.1.1), encoded by lng:BSQ50_04565 or spei:EHW89_08225 or efl:EF62_0496.
- 1-Naphthalenemethanol + NAD <-> 1-Naphthaldehyde + NADH + H+ in the cytosol. 1-Hydroxymethylnaphthalene:Nad+ Oxidoreductase (EC 1.1.1.1), encoded by lng:BSQ50_04565 or spei:EHW89_08225 or efl:EF62_0496.
Subsystem: Naphthalene degradation

- 3,4-Dihydroxymandelaldehyde + NADH + H+ <-> 3,4-Dihydroxyphenylethyleneglycol + NAD in the cytosol. 3,4-Dihydroxyphenylglycolaldehyde Reductase (EC 1.1.1.1), encoded by lng:BSQ50_04565 or spei:EHW89_08225 or efl:EF62_0496.
- 2 p-hydroxyphenylpyruvate + O2 -> 2 4-Hydroxyphenylacetate + 2 CO2 in the cytosol. 4-Hydroxyphenylpyruvate:oxygen oxidoreductase (decarboxylating) (EC 1.2.3.13), no gene assigned.
Subsystem: Tyrosine metabolism

- Butanal + NAD + CoA <-> Butyryl-CoA + NADH + H+ in the cytosol. butanal dehydrogenase (EC 1.2.1.10, 1.2.1.57, 1.2.1.87), encoded by lng:BSQ50_04565.
Subsystem: Butanoate metabolism

- Dolichyl phosphate + H+ + GDP-mannose <-> Dolichyl phosphate D-mannose + GDP in the cytosol. GDPmannose:dolichyl-phosphate O-beta-D-mannosyltransferase (EC 2.4.1.83), encoded by mag:amb1082.
Subsystem: N-Glycan biosynthesis

- Cephalosporin C + H2O <-> Deacetylcephalosporin C + Acetate + H+ in the cytosol. Cephalosporin-C acetylhdrolase (EC 3.1.1.41), encoded by far:ABE41_017465.
Subsystem: Penicillin and cephalosporin biosynthesis

- Estrone 3-sulfate + H2O -> Estrone + Sulfate + H+ in the cytosol. Estrone 3-sulfate sulfohydrolase (EC 3.1.6.1, 3.1.6.2), encoded by vir:X953_15095.
Subsystem: Steroid hormone biosynthesis

- FMNH2 + NAD <-> NADH + FMN + H+ in the cytosol. FMNH2:NAD+ oxidoreductase (EC 1.5.1.-, 1.5.1.29, 1.5.1.39), encoded by lpw:LpgJCM5343_16820.
- NADPH + FMN + H+ <-> NADP + FMNH2 in the cytosol. FMN reductase (EC 1.5.1.-, 1.5.1.29, 1.5.1.38), encoded by lho:LOOC260_120700.
Subsystem: Butirosin and neomycin biosynthesis

- NADP + Propionyl-CoA <-> NADPH + H+ + Acrylyl-CoA in the cytosol. Propanoyl-Coa:Nadp+ 2-Oxidoreductase, Nucleus (EC 1.3.1.-, 1.3.1.84), encoded by ess:ATZ33_07515.
Subsystem: Carbon fixation pathways in prokaryotes

- L-Ascorbate + Protein N-pros-phosphohistidine <-> L-Ascorbate 6-phosphate + Protein histidine in the cytosol. rxn07486 (EC 2.7.1.69), encoded by ppy:PPE_03460.
Subsystem: Ascorbate and aldarate metabolism

- ATP + Dephospho-CoA <-> 2'-(5''-triphosphoribosyl)-3'-dephospho-CoA + Adenine in the cytosol. Atp:3'-Dephospho-Coa 5-Triphosphoribosyltransferase (EC 2.4.2.52, 2.7.8.25), encoded by auh:AWM75_07060.
Subsystem: citrate lyase activation

- Acetoacetyl-CoA + H2O + Acetyl-CoA -> HMG-CoA + CoA + H+ in the cytosol. Hydroxymethylglutaryl Coa Synthase, Mitochondrial (EC 2.3.3.10, 4.1.3.5), encoded by efl:EF62_1814.
Subsystem: Synthesis and degradation of ketone bodies

- Plasmenylethanolamine + H2O <-> 2-Acyl-1-(1-alkenyl)-sn-glycero-3-phosphate + H+ + Aminoethanol in the cytosol. R07385 (EC 3.1.4.4), encoded by dwd:DSCW_55880.
Subsystem: Ether lipid metabolism

- Plicamycin -> 4'-keto-mithramycin + 2 H+ in the cytosol. R09354, encoded by ag:CAK50787.
Subsystem: Biosynthesis of type II polyketide products

- GDP-mannose + 6-O-phosphonato-beta-D-fructofuranose <-> Mannosylfructose 6-phosphate + GDP in the cytosol. GDP-mannose: D-fructose-6-phosphate 2-alpha-D-mannosyltransferase (EC 2.4.1.246), encoded by alf:CFBP5473_12495.
Subsystem: mannosylfructose biosynthesis

- UDP-N-acetylglucosamine + Undecaprenylphosphate <-> Undecaprenyl diphospho N-acetyl-glucosamine + UMP in the cytosol. Udp-N-Acetyl-D-Glucosamine:Undecaprenyl-Phosphate N-Acetyl-D-Glucosamine Phosphotransferase (EC 2.7.8.33), encoded by ess:ATZ33_17920.
Subsystem: enterobacterial common antigen biosynthesis

- Isobutyryl-CoA + 2 Malonyl-acyl-carrierprotein- + 9 NADPH + 8 H+ <-> (E)-8-methyl-6-nonenoate + 5 H2O + 9 NADP + CoA + 2 ACP in the cytosol. rxn41088_c, no gene assigned.
- 3 H2O + H+ + Isobutyryl-CoA + 2 Malonyl-acyl-carrierprotein- <-> 4 O2 + CoA + 2 ACP + (E)-8-methyl-6-nonenoate in the cytosol. RXN-8926, no gene assigned.
Subsystem: capsaicin biosynthesis

- (2Z,4E)-2-hydroxyhexa-2,4-dienedioate <-> (3E)-2-oxohex-3-enedioate in the cytosol. RXN-13120, no gene assigned.
Subsystem: orthanilate degradation

- Nitrite [extracellular] + Nitrate [extracellular] <-> Nitrate [cytosol] + Nitrite [cytosol]. Trans-Rxn0-239.Cp, no gene assigned.
Subsystem: nitrate reduction I (denitrification)

- 2-Oxoglutarate + L-Lysine <-> Allysine + L-Glutamate in the cytosol. L-Lysine:2-Oxoglutarate 6-Aminotransferase, no gene assigned.
Subsystem: L-lysine degradation VI

- 4-Hydroxyphenylacetate + H2O <-> Acetate + Quinol in the cytosol. 4-Hydroxyphenylacetate Hydrolase (EC 3.1.1.-, 3.1.1.2), no gene assigned.
Subsystem: Bisphenol degradation

- 2 Fe2+ [extracellular] <-> 2 Fe2+ [cytosol]. RXN-9458.ce, no gene assigned.
Subsystem: iron reduction and absorption

- H2O + NAD + 2-Hydroxymuconic semialdehyde <-> NADH + 2 H+ + (2Z,4E)-2-hydroxyhexa-2,4-dienedioate in the cytosol. rxn40789_c (EC 1.2.1.85), no gene assigned.
Subsystem: toluene degradation IV (aerobic) (via catechol)

- p-Aminophenol + H2O + H+ <-> NH3 + Quinol in the cytosol. benzene-1,4-diol synthase (EC 3.5.4.-), no gene assigned.
Subsystem: 4-aminophenol degradation

- Pyruvate + L-Aspartate4-semialdehyde -> Dihydrodipicolinate + 2 H2O + H+ in the cytosol. L-Aspartate-4-Semialdehyde Hydro-Lyase (Adding Pyruvate And Cyclizing) (EC 4.2.1.52), no gene assigned.
Subsystem: L-lysine biosynthesis I

- 2 N5-formyl-N5-hydroxy-L-ornithine + 2 L-Threonine + L-Glutamate + L-Lysine + L-Arginine + 2 L-Serine + L-Tyrosine + L-2,4-Diaminobutyrate <-> ferribactin + 12 H2O in the cytosol. RXN-11126, no gene assigned.
- 11 ATP + L-Glutamate + L-Lysine + L-Arginine + 2 L-Serine + L-Tyrosine + 2 L-Threonine + L-2,4-Diaminobutyrate + 2 N5-formyl-N5-hydroxy-L-ornithine <-> H2O + 11 PPi + 11 AMP + 22 H+ + ferribactin in the cytosol. rxn42091_c, no gene assigned.
Subsystem: pyoverdine I biosynthesis

- UDP-N-acetyl-D-mannosamine + Undecaprenyl diphospho N-acetyl-glucosamine <-> N-Acetyl-beta-D-mannosaminyl-1,4-N-acetyl-D- glucosaminyldiphosphoundecaprenol + UDP in the cytosol. Udp-N-Acetyl-D-Mannosamine:N-Acetyl-Beta-D-Glucosaminyldiphosphoundecaprenol Beta-1,4-N-Acetylmannosaminyltransferase (EC 2.4.1.187), no gene assigned.
Subsystem: poly(ribitol phosphate) wall teichoic acid biosynthesis I (B. subtilis)

- NAD + 2-Oxoadipate <-> NADH + H+ + (3E)-2-oxohex-3-enedioate in the cytosol. rxn44063_c, no gene assigned.
Subsystem: 2-amino-3-carboxymuconate semialdehyde degradation to glutaryl-CoA

- 4 H+ + Nitrite + 3 NADH-P-OR-NOP <-> 2 H2O + NH3 + 3 NAD(P)+ in the cytosol. Nitrite reductase (NAD(P)H) (EC 1.7.1.4), no gene assigned.
Subsystem: nitrate reduction V (assimilatory)

- L-Threonine <-> 2-Aminobut-2-enoate + H2O in the cytosol. rxn45899_c, no gene assigned.
Subsystem: superpathway of branched chain amino acid biosynthesis

- 3 H+ + H2S + L-Aspartate4-semialdehyde + 2 Reduced-ferredoxins <-> H2O + Homocysteine + 2 Oxidized-ferredoxins in the cytosol. rxn41427_c (EC 2.8.1.m), no gene assigned.
Subsystem: L-methionine biosynthesis IV (archaea)

- Isopentenyldiphosphate + Farnesyldiphosphate -> trans,trans,cis-Geranylgeranyl diphosphate + PPi + H+ in the cytosol. Farnesyl Diphosphate:Isopentenyl Diphosphate Farnesyl Cistransferase (EC 2.5.1.-), no gene assigned.
Subsystem: rubber biosynthesis

- H2O + ATP + 7 H+ + N2 + 6 Reduced-flavodoxins <-> ADP + Phosphate + 2 NH3 + 6 Oxidized-flavodoxins in the cytosol. Reduced Flavodoxin:Dinitrogen Oxidoreductase (Atp-Hydrolysing) (EC 1.19.6.1), no gene assigned.
Subsystem: nitrogen fixation II (flavodoxin)

- L-Phenylalanine -> NH3 + (E)-Cinnamate in the cytosol. Phenylalanine Ammonia-Lyase (EC 4.3.1.24, 4.3.1.25, 4.3.1.5), no gene assigned.
Subsystem: suberin monomers biosynthesis

- H2O + Allysine + NAD(P)+ <-> 2 H+ + L-2-Aminoadipate + NADH-P-OR-NOP in the cytosol. L-Alpha-Aminoadipate Delta-Semialdehyde:Nad+ Oxidoreductase (EC 1.2.1.31), no gene assigned.
Subsystem: L-lysine degradation XI (mammalian)

- 2 NO <-> O2 + N2 in the cytosol. R09996, no gene assigned.
Subsystem: nitrite-dependent anaerobic methane oxidation

- NAD + 2 H2 + 2 Oxidized-ferredoxins <-> NADH + 3 H+ + 2 Reduced-ferredoxins in the cytosol. bifurcating [FeFe] hydrogenase (EC 1.12.1.4), no gene assigned.
Subsystem: hydrogen production I